A KEGG organism pathway
Organism: Myroides odoratus (Prokaryotes > Bacteria > Bacteroidota > Myroides)
The steps and any description are KEGG's general ones. This genome's genes are matched to them by orthology.

Reaction sequence 1
Step 1: Glycine + Lipoylprotein <=> [Protein]-S8-aminomethyldihydrolipoyllysine + CO2 (R03425, EC 1.4.4.2). Catalysed by glycine cleavage system P protein (glycine dehydrogenase): gcvP (I6I89_03080).
Step 2: [Protein]-S8-aminomethyldihydrolipoyllysine + Tetrahydrofolate <=> Dihydrolipoylprotein + 5,10-Methylenetetrahydrofolate + Ammonia (R04125, EC 2.1.2.10). Catalysed by glycine cleavage system T protein (aminomethyltransferase): gcvT (I6I89_11550).
Step 3: Dihydrolipoylprotein => Lipoylprotein. Dihydrolipoylprotein + NAD+ <=> Lipoylprotein + NADH + H+ (R03815, EC 1.8.1.4). Catalysed by dihydrolipoyl dehydrogenase: lpdA (I6I89_02475), lpdA (I6I89_04515), lpdA (I6I89_06925).
Step 4: From the substrate of step 2: Glycine + Tetrahydrofolate => Ammonia + 5,10-Methylenetetrahydrofolate. Glycine + Tetrahydrofolate + NAD+ <=> 5,10-Methylenetetrahydrofolate + Ammonia + CO2 + NADH + H+ (R01221, EC 1.4.1.27). Catalysed by glycine cleavage system P protein (glycine dehydrogenase): gcvP; dihydrolipoyl dehydrogenase: lpdA; glycine cleavage system T protein (aminomethyltransferase): gcvT; glycine cleavage system H protein: gcvH (I6I89_14155).

Reaction sequence 2 (genes listed for only part of it)
Step 1: L-Aspartate => 4-Phospho-L-aspartate. ATP + L-Aspartate <=> ADP + 4-Phospho-L-aspartate (R00480, EC 2.7.2.4). Catalysed by aspartate kinase: I6I89_02020, I6I89_16015; bifunctional aspartokinase / homoserine dehydrogenase 1: thrA (I6I89_15185).
Step 2: 4-Phospho-L-aspartate => L-Aspartate 4-semialdehyde. L-Aspartate 4-semialdehyde + Orthophosphate + NADP+ <=> 4-Phospho-L-aspartate + NADPH + H+ (R02291, EC 1.2.1.11). Catalysed by aspartate-semialdehyde dehydrogenase: I6I89_15660.
Step 3: L-Aspartate 4-semialdehyde <=> L-Homoserine. L-Homoserine + NAD+ <=> L-Aspartate 4-semialdehyde + NADH + H+ (R01773, EC 1.1.1.3). Catalysed by bifunctional aspartokinase / homoserine dehydrogenase 1: thrA. Alternatively: L-Homoserine + NADP+ <=> L-Aspartate 4-semialdehyde + NADPH + H+ (R01775, EC 1.1.1.3). Catalysed by bifunctional aspartokinase / homoserine dehydrogenase 1: thrA.
Step 4: L-Homoserine => O-Phospho-L-homoserine. Reaction R01771. No gene is listed for this step.
Step 5: O-Phospho-L-homoserine => L-Threonine. Reaction R01466. No gene is listed for this step.

Reaction sequence 3 (genes listed for only part of it)
Step 1: 3-Phospho-D-glycerate <=> 3-Phosphonooxypyruvate. 3-Phospho-D-glycerate + NAD+ <=> 3-Phosphonooxypyruvate + NADH + H+ (R01513, EC 1.1.1.95). Catalysed by D-3-phosphoglycerate dehydrogenase / 2-oxoglutarate reductase: I6I89_03465, I6I89_17290.
Step 2: 3-Phosphonooxypyruvate <=> O-Phospho-L-serine. O-Phospho-L-serine + 2-Oxoglutarate <=> 3-Phosphonooxypyruvate + L-Glutamate (R04173, EC 2.6.1.52). Catalysed by phosphoserine aminotransferase: serC (I6I89_03460), serC (I6I89_08475).
Step 3: O-Phospho-L-serine => L-Serine. Reaction R00582. No gene is listed for this step.

Further reactions
- Glycine <=> L-Serine. 5,10-Methylenetetrahydrofolate + Glycine + H2O <=> Tetrahydrofolate + L-Serine (R00945, EC 2.1.2.1). Catalysed by glycine hydroxymethyltransferase: I6I89_10555, I6I89_10710.
- L-Serine => Pyruvate. L-Serine <=> Pyruvate + Ammonia (R00220, EC 4.3.1.17, 4.3.1.19). Catalysed by L-serine dehydratase: I6I89_11495; threonine dehydratase: I6I89_01980.
- L-Serine + L-Homocysteine => L-Cystathionine. L-Serine + L-Homocysteine <=> L-Cystathionine + H2O (R01290, EC 4.2.1.22). Catalysed by cystathionine beta-synthase: I6I89_01925.
- L-Threonine <=> Glycine. L-Threonine <=> Glycine + Acetaldehyde (R00751, EC 4.1.2.48). Catalysed by threonine aldolase: I6I89_04205, I6I89_07965.
- Glycine <=> L-2-Amino-3-oxobutanoic acid. Acetyl-CoA + Glycine <=> CoA + L-2-Amino-3-oxobutanoic acid (R00371, EC 2.3.1.29). Catalysed by glycine C-acetyltransferase: I6I89_07790, I6I89_09760, I6I89_10365, kbl (I6I89_17615).
- Glycine <=> L-Allothreonine. L-Allothreonine <=> Glycine + Acetaldehyde (R06171, EC 4.1.2.48). Catalysed by threonine aldolase: I6I89_04205, I6I89_07965.
- L-Threonine => 2-Oxobutanoate. L-Threonine <=> 2-Oxobutanoate + Ammonia (R00996, EC 4.3.1.19). Catalysed by threonine dehydratase: I6I89_01980.
- L-Serine => L-Cysteine. L-Serine + Hydrogen sulfide <=> L-Cysteine + H2O (R00891, EC 4.2.1.22). Catalysed by cystathionine beta-synthase: I6I89_01925.
- L-Serine => Phosphatidylserine. CDP-diacylglycerol + L-Serine <=> CMP + Phosphatidylserine (R01800, EC 2.7.8.8). Catalysed by CDP-diacylglycerol---serine O-phosphatidyltransferase: I6I89_02260.
- L-Serine => L-Tryptophan. L-Serine + Indoleglycerol phosphate <=> L-Tryptophan + D-Glyceraldehyde 3-phosphate + H2O (R02722, EC 4.2.1.20). Catalysed by tryptophan synthase beta chain: trpB (I6I89_12505).
- 2-Phospho-D-glycerate <=> 3-Phospho-D-glycerate (R01518, EC 5.4.2.12). Catalysed by 2,3-bisphosphoglycerate-independent phosphoglycerate mutase: I6I89_14690.

Name of this pathway: Glycine, serine and threonine metabolism - Myroides odoratus
KEGG pathway moa00260
Class: Metabolism > Amino acid metabolism

Serine is derived from 3-phospho-D-glycerate, an intermediate of glycolysis, and glycine is derived from serine. Threonine is an essential amino acid, which animals cannot synthesize. In bacteria and plants, threonine is derived from aspartate.

Modules complete in this genome
- Glycine cleavage system (M00621)
